Pathway: Fatty acid biosynthesis - Actinobaculum sp. 313
KEGG pathway actt00061
Organism: Actinobaculum sp. 313 (Prokaryotes > Bacteria > Actinomycetota > Actinobaculum)
Derived from the reference map by orthology, which does not show that the pathway is active here.
Class: Metabolism > Lipid metabolism

## Reactions
- Hexadecanoic acid => Palmitoyl-CoA. ATP + Hexadecanoic acid + CoA <=> AMP + Palmitoyl-CoA + Diphosphate (R01280, EC 6.2.1.3). Catalysed by long-chain-fatty-acid---CoA ligase: DDD63_03110, DDD63_07455, DDD63_08215.
- Long-chain fatty acid => Long-chain acyl-CoA. ATP + Long-chain fatty acid + CoA <=> AMP + Diphosphate + Long-chain acyl-CoA (R00390, EC 6.2.1.3). Catalysed by long-chain-fatty-acid---CoA ligase: DDD63_03110, DDD63_07455, DDD63_08215.

## Modules complete in this genome
- beta-Oxidation, acyl-CoA synthesis (M00086)
